Organism: Helianthus annuus
Source: MapMan bin assignment (PLAZA 5.0)

Small (14):
HanXRQChr17g0554771, HanXRQChr14g0441781, HanXRQChr10g0318691, HanXRQChr15g0483881, HanXRQChr09g0272051, HanXRQChr09g0239361, HanXRQChr01g0004961, HanXRQChr09g0256811, HanXRQChr13g0414581, HanXRQChr17g0557661, HanXRQChr17g0552471, HanXRQChr16g0531521, HanXRQChr10g0300901, HanXRQChr16g0503631

Protein (14):
HanXRQChr04g0119961, HanXRQChr09g0248371, HanXRQChr08g0212791, HanXRQChr06g0163991, HanXRQChr08g0229831, HanXRQChr05g0163471, HanXRQChr17g0535291, HanXRQChr13g0392491, HanXRQChr02g0046941, HanXRQChr06g0177721, HanXRQChr02g0053941, HanXRQChr10g0277811, HanXRQChr13g0397491, HanXRQChr16g0524601

RopGEF guanine nucleotide exchange factor activities (28):
HanXRQChr06g0171691, HanXRQChr17g0558071, HanXRQChr06g0170031, HanXRQChr02g0032281, HanXRQChr05g0138001, HanXRQChr13g0426541, HanXRQChr10g0300381, HanXRQChr08g0215711, HanXRQChr17g0541191, HanXRQChr08g0226981, HanXRQChr14g0458471, HanXRQChr08g0226851, HanXRQChr15g0496081, HanXRQChr15g0477841, HanXRQChr02g0031351, HanXRQChr10g0313441, HanXRQChr10g0317891, HanXRQChr03g0061801, HanXRQChr07g0198511, HanXRQChr06g0171641, HanXRQChr13g0412671, HanXRQChr08g0226991, HanXRQChr03g0084661, HanXRQChr04g0125651, HanXRQChr17g0541121,
HanXRQChr09g0246951, HanXRQChr04g0096121, HanXRQChr17g0543811

Guanine nucleotide dissociation inhibitor (8):
HanXRQChr02g0033101, HanXRQChr02g0034831, HanXRQChr02g0038541, HanXRQChr03g0076931, HanXRQChr04g0111291, HanXRQChr08g0233191, HanXRQChr17g0535411, HanXRQChr17g0557271

Effector activities (31):
HanXRQChr01g0021741, HanXRQChr01g0023181, HanXRQChr02g0039581, HanXRQChr02g0039671, HanXRQChr02g0051921, HanXRQChr03g0075411, HanXRQChr04g0111261, HanXRQChr05g0130011, HanXRQChr05g0146681, HanXRQChr06g0172471, HanXRQChr07g0195661, HanXRQChr07g0201891, HanXRQChr08g0214091, HanXRQChr10g0280771, HanXRQChr10g0288741, HanXRQChr10g0293921, HanXRQChr10g0305281, HanXRQChr10g0305751, HanXRQChr11g0330771, HanXRQChr12g0373561, HanXRQChr13g0401761, HanXRQChr13g0407791, HanXRQChr14g0431461, HanXRQChr14g0434941, HanXRQChr14g0438291,
HanXRQChr14g0454681, HanXRQChr14g0458911, HanXRQChr15g0471431, HanXRQChr15g0496191, HanXRQChr16g0509131, HanXRQChr16g0530151

Interactive protein kinase (1):
HanXRQChr14g0452631

Interactive protein kinase (8):
HanXRQChr01g0003191, HanXRQChr03g0071271, HanXRQChr05g0141941, HanXRQChr05g0158861, HanXRQChr07g0193881, HanXRQChr09g0259551, HanXRQChr14g0443011, HanXRQChr17g0539221

MapMan bin: Multi-process regulation > Rop-GTPase regulatory system
Identifier: 27.4
Parent bin: Multi-process regulation
Child terms with annotated genes: Multi-process regulation > Rop-GTPase regulatory system > small GTPase (ROP) (14); Multi-process regulation > Rop-GTPase regulatory system > ROP-activating protein (RopGAP) (14); Multi-process regulation > Rop-GTPase regulatory system > RopGEF guanine nucleotide exchange factor activities (28); Multi-process regulation > Rop-GTPase regulatory system > guanine nucleotide dissociation inhibitor (RopGDI) (8); Multi-process regulation > Rop-GTPase regulatory system > ROP GTPase effector activities (31); Multi-process regulation > Rop-GTPase regulatory system > GTPase interactive protein kinase (NCRK) (1); Multi-process regulation > Rop-GTPase regulatory system > GTPase interactive protein kinase (RBK/RRK) (8)
